Organism: Sedimentisphaera cyanobacteriorum. Proteins placed by automatic annotation (unreviewed entries).

Sub-pathway: D-ribulose 5-phosphate from D-glucose 6-phosphate (oxidative stage)
Step 3 of 3: phosphogluconate dehydrogenase (NADP(+)-dependent, decarboxylating) (EC 1.1.1.44). Genes: gndA (L21SP3_00568, A0A1Q2HMW5)
  6-phospho-D-gluconate + NADP(+) = D-ribulose 5-phosphate + CO2 + NADPH [RHEA:10116]

Pathway: pentose phosphate pathway (carbohydrate degradation) in Sedimentisphaera cyanobacteriorum.
